A KEGG organism pathway
Organism: Pan troglodytes (chimpanzee) (Eukaryotes > Animals > Mammals > Primates)
Projected from a reference pathway through KEGG orthologs, so not all of it need apply to this organism.

[Reactions]
  Phosphatidylcholine => Linoleate. Phosphatidylcholine + H2O <=> 1-Acyl-sn-glycero-3-phosphocholine + Linoleate (R07064, EC 3.1.1.4). Catalysed by secretory phospholipase A2: PLA2G2E (748864), PLA2G2F (748868), PLA2G2D (469200), PLA2G12B (466292), PLA2G10 (740803), PLA2G2A (456587), PLA2G5 (456588), PLA2G3 (470183), PLA2G1B (742280), PLA2G12A (736845), PLA2G2C (469137), 739070, 112205828, 112205829; phospholipase B1, membrane-associated: PLB1 (459117); cytosolic phospholipase A2: PLA2G4E (467664), PLA2G4A (469617), PLA2G4B (747584), PLA2G4C (468935), PLA2G4D (100610135), PLA2G4F (453356); calcium-independent phospholipase A2: PLA2G6 (470208); HRAS-like suppressor 3: PLAAT3 (451279), PLAAT2 (451278), 112204758.
  Linoleate => (9Z,11E)-(13S)-13-Hydroperoxyoctadeca-9,11-dienoic acid. Linoleate + Oxygen <=> (9Z,11E)-(13S)-13-Hydroperoxyoctadeca-9,11-dienoic acid (R03626, EC 1.13.11.33). Catalysed by arachidonate 15-lipoxygenase: ALOX15 (748294), 750581.
  Linoleate => 9(10)-EpOME. Linoleate + Oxygen + NADPH + H+ <=> 9(10)-EpOME + NADP+ + H2O (R07055, EC 1.14.14.1, 1.14.14.-). Catalysed by cytochrome P450 family 1 subfamily A2: CYP1A2 (735881); cytochrome P450 family 2 subfamily E1: CYP2E1 (450857); cytochrome P450 family 2 subfamily J: CYP2J2 (456896); cytochrome P450 family 3 subfamily A4: CYP3A4 (463582); cytochrome P450 family 2 subfamily C8: CYP2C8 (450909); cytochrome P450 family 2 subfamily C9: CYP2C9 (100616515); cytochrome P450 family 2 subfamily C19: CYP2C19 (740956).
  Linoleate => 12(13)-EpOME. Linoleate + Oxygen + NADPH + H+ <=> 12(13)-EpOME + NADP+ + H2O (R07056, EC 1.14.14.1, 1.14.14.-). Catalysed by cytochrome P450 family 1 subfamily A2: CYP1A2; cytochrome P450 family 2 subfamily E1: CYP2E1; cytochrome P450 family 2 subfamily J: CYP2J2; cytochrome P450 family 3 subfamily A4: CYP3A4; cytochrome P450 family 2 subfamily C8: CYP2C8; cytochrome P450 family 2 subfamily C9: CYP2C9; cytochrome P450 family 2 subfamily C19: CYP2C19.

The pathway described above: Linoleic acid metabolism - Pan troglodytes (chimpanzee)
KEGG pathway ptr00591
Class: Metabolism > Lipid metabolism
